Organism: Zea mays
Source: MapMan bin assignment (MapMan store resource 537)

Genes assigned to this bin (1):
- LOC732778 (beta-glycosidase-like)

MapMan bin: Lipid metabolism > galactolipid and sulfolipid biosynthesis > galactolipid galactosyltransferase (SFR2)
Identifier: 5.3.4
Parent bin: Lipid metabolism > galactolipid and sulfolipid biosynthesis
